A KEGG organism pathway
Organism: Actinidia eriantha (wild kiwifruit) (Eukaryotes > Plants > Eudicots > Actinidiaceae)
The steps and any description are KEGG's general ones. This genome's genes are matched to them by orthology.

Reaction sequence 1 (genes listed for only part of it)
1) UDP-N-acetyl-alpha-D-glucosamine => UDP-3-O-(3-hydroxytetradecanoyl)-N-acetylglucosamine. (3R)-3-Hydroxytetradecanoyl-[acyl-carrier protein] + UDP-N-acetyl-alpha-D-glucosamine <=> Acyl-carrier protein + UDP-3-O-(3-hydroxytetradecanoyl)-N-acetylglucosamine (R04567, EC 2.3.1.129). Catalysed by UDP-N-acetylglucosamine acyltransferase: LPXA (130756954), 130789215.
2) UDP-3-O-(3-hydroxytetradecanoyl)-N-acetylglucosamine => UDP-3-O-(3-hydroxytetradecanoyl)-D-glucosamine. UDP-3-O-(3-hydroxytetradecanoyl)-N-acetylglucosamine + H2O <=> UDP-3-O-(3-hydroxytetradecanoyl)-D-glucosamine + Acetate (R04587, EC 3.5.1.108). Catalysed by UDP-3-O-[3-hydroxymyristoyl] N-acetylglucosamine deacetylase: 130792307.
3) UDP-3-O-(3-hydroxytetradecanoyl)-D-glucosamine => UDP-2,3-bis(3-hydroxytetradecanoyl)glucosamine. UDP-3-O-(3-hydroxytetradecanoyl)-D-glucosamine + (3R)-3-Hydroxytetradecanoyl-[acyl-carrier protein] <=> UDP-2,3-bis(3-hydroxytetradecanoyl)glucosamine + Acyl-carrier protein (R04550, EC 2.3.1.191). Catalysed by UDP-3-O-[3-hydroxymyristoyl] glucosamine N-acyltransferase: 130782426.
4) UDP-2,3-bis(3-hydroxytetradecanoyl)glucosamine => Lipid X. Reaction R04549. No gene is listed for this step.
5) UDP-2,3-bis(3-hydroxytetradecanoyl)glucosamine + Lipid X => Lipid A disaccharide. UDP-2,3-bis(3-hydroxytetradecanoyl)glucosamine + Lipid X <=> UDP + Lipid A disaccharide (R04606, EC 2.4.1.182). Catalysed by lipid-A-disaccharide synthase: 130762782, 130763566.
6) Lipid A disaccharide => 2,3,2'3'-Tetrakis(3-hydroxytetradecanoyl)-D-glucosaminyl-1,6-beta-D-glucosamine 1,4'-bisphosphate. ATP + Lipid A disaccharide <=> ADP + 2,3,2'3'-Tetrakis(3-hydroxytetradecanoyl)-D-glucosaminyl-1,6-beta-D-glucosamine 1,4'-bisphosphate (R04657, EC 2.7.1.130). Catalysed by tetraacyldisaccharide 4'-kinase: LPXK (130751364).
7) 2,3,2'3'-Tetrakis(3-hydroxytetradecanoyl)-D-glucosaminyl-1,6-beta-D-glucosamine 1,4'-bisphosphate => 3-Deoxy-D-manno-octulosonyl-lipid IV(A). 2,3,2'3'-Tetrakis(3-hydroxytetradecanoyl)-D-glucosaminyl-1,6-beta-D-glucosamine 1,4'-bisphosphate + CMP-3-deoxy-D-manno-octulosonate <=> 3-Deoxy-D-manno-octulosonyl-lipid IV(A) + CMP (R04658, EC 2.4.99.12). Catalysed by 3-deoxy-D-manno-octulosonic-acid transferase: KDTA (130760480).
8) 3-Deoxy-D-manno-octulosonyl-lipid IV(A) => KDO2-lipid IVA. 3-Deoxy-D-manno-octulosonyl-lipid IV(A) + CMP-3-deoxy-D-manno-octulosonate <=> KDO2-lipid IVA + CMP (R05074, EC 2.4.99.13). Catalysed by 3-deoxy-D-manno-octulosonic-acid transferase: KDTA.
9) KDO2-lipid IVA => Lauroyl-KDO2-lipid IV(A). Reaction R05146. No gene is listed for this step.
10) Lauroyl-KDO2-lipid IV(A) => KDO2-lipid A. Reaction R05075. No gene is listed for this step.

Further reactions
- 3-Deoxy-D-manno-octulosonyl-lipid IV(A) + CMP-3-deoxy-D-manno-octulosonate <=> Di[3-deoxy-D-manno-octulosonyl]-lipid IV(A) + CMP (R06285, EC 2.4.99.13). Catalysed by 3-deoxy-D-manno-octulosonic-acid transferase: KDTA.

This pathway is Lipopolysaccharide biosynthesis - Actinidia eriantha (wild kiwifruit).
KEGG pathway aew00540
Class: Metabolism > Glycan biosynthesis and metabolism
